Organism: Camptotheca acuminata
Source: CacuminataCyc enzyme list, placed on PMN pathways by enzyme name (computationally predicted pathway/genome database)

Reactions in order:
1. chorismate => prephenate (EC 5.4.99.5)
   enzyme: chorismate mutase, encoded by CACGENE09134, CACGENE09906, CACGENE20621
2. prephenate + L-glutamate <=> L-arogenate + 2-oxoglutarate (EC 2.6.1.79)
   no enzyme is linked to this step in the database
3. L-arogenate + NADP+ => L-tyrosine + CO2 + NADPH (EC 1.3.1.78)
   enzyme: arogenate dehydrogenase, encoded by CACGENE12123, CACGENE18170, CACGENE06470

Genes (6): CACGENE09134, CACGENE09906, CACGENE20621, CACGENE12123, CACGENE18170, CACGENE06470

This is the pathway L-tyrosine biosynthesis II

Identifier: PWY-3461
Synonyms: pretyrosine pathway
Pathway class: L-tyrosine Biosynthesis
Part of: superpathway of L-phenylalanine and L-tyrosine biosynthesis
Linked pathways: chorismate -> chorismate biosynthesis I
Evidence in the reference record: computational

Summary (from the reference record of this pathway):
The three aromatic amino acids, tryptophan, tyrosine, and phenylalanine, derived from the common precursor chorismate, are not only constituents of proteins but also precursors of many secondary metabolites found in plants. There are two possible routes to synthesize tyrosine from the intermediate prephenate: via arogenate by the activity of prephenate aminotransferase or via p-hydroxyphenylpyruvate by the activity of prephenate dehydrogenase. The p-hydroxyphenylpyruvate route has been confirmed in many microorganisms including E.coli and yeast. However, compiling evidence suggests that many plants employ the arogenate route. The alternative p-hydroxyphenylpyruvate route cannot be completely ruled out for plants based on the facts: 1) early studies detected prephenate dehydrogenase activity in mung bean shoots[PMID 4379953], 2) the Arabidopsis arogenate dehydrogenase TyrAAT2 presents a weak prephenate dehydrogenase activity[PMID 12354106], even though the high Km for prephenate and low specific activity of prephenate dehydrogenase reaction indicates the reaction is unlikely physiologically significant. The two alternative routes have been reported co-exist in many other microorganisms. Arogenate is the branch-point and the immediate precursor for the synthesis of both tyrosine and phenylalanine. Arogenate dehydrogenase is the key enzyme channeling arogenate towards tyrosine synthesis. Its activity is strongly feedback inhibited by tyrosine. The Arabidopsis arogenate dehydrogenase is strictly NADP-dependent, whereas the maize enzyme is strictly NAD-dependent[PMID 12354106].
